# CRHR2
Organism: Ovis aries

Ligands in cell-cell communication lists:
1. CRH (Corticotropin-releasing hormone): listed by ConnectomeDB2025; inferred from the human pair; PMID 11123370, 15450949, 8536644
2. SLC50A1: listed by ConnectomeDB2025; inferred from the human pair; PMID 11329063
3. UCN: listed by ConnectomeDB2025; inferred from the human pair; PMID 11123370, 11416224, 15450949, 8612563, 9423932
4. UCN2: listed by ConnectomeDB2025; inferred from the human pair; PMID 11226328, 11329063, 11416224, 15450949
5. UCN3: listed by ConnectomeDB2025; inferred from the human pair; PMID 11416224, 15450949